MapMan bin: Carbohydrate metabolism > oxidative pentose phosphate pathway > non-oxidative phase > ribulose-phosphate 3-epimerase
Species: Ostreococcus lucimarinus
Database: MapMan bin assignment (Mercator4 X4, Ensembl Plants 39)
Identifier: 3.10.2.2
Parent bin: Carbohydrate metabolism > oxidative pentose phosphate pathway > non-oxidative phase

Genes assigned to this bin (2):
- OSTLU_17265 (hypothetical protein)
- OSTLU_41053 (hypothetical protein)
